One subsystem of EMBL GEMs Chromohalobacter salexigens DSM 3043, a genome-scale metabolic model of Chromohalobacter salexigens DSM 3043: 6 reactions and 3 genes.
The model file names no subsystems; reactions are grouped by the subsystem or pathway that their identifiers have in BiGG, VMH, KEGG or MetaCyc, so a group may be only a fragment of its pathway.

- (R)-2,3-Dihydroxy-3-methylpentanoate -> H2O + R 2 Oxo 3 methylpentanoate in the cytosol. Dihydroxy acid dehydratase  2 3 dihydroxy 3 methylpentanoate, encoded by CSAL_RS05815.
- H2O + L-Isoleucine + NAD+ <-> H+ + NADH + Ammonium + R 2 Oxo 3 methylpentanoate in the cytosol. Isoleucine dehydrogenase (EC 1.4.1.20, 1.4.1.9), no gene assigned.
- L-Glutamate + 3-(Imidazol-4-yl)-2-oxopropyl phosphate -> 2-Oxoglutarate + H+ + L-Histidinol phosphate in the cytosol. Histidinol phosphate transaminase (EC 2.6.1.9), encoded by CSAL_RS16000.
- H2O + 4-Imidazolone-5-propanoate -> N-Formimidoyl-L-glutamate in the cytosol. Imidazolonepropionase (EC 3.5.2, 3.5.2.7), no gene assigned.
- Reduced thioredoxin + L Methionine S oxide -> H2O + L-Methionine + Oxidized thioredoxin in the cytosol. L methionine S oxide reductase  trdrd (EC 1.8.4.13, 1.8.4.14), encoded by msrA.
- Hydrogen peroxide + L-Methionine -> H2O + L Methionine S oxide in the cytosol. L methionine S oxide reductase  H2O2, encoded by msrA.

Genes: CSAL_RS05815, CSAL_RS16000, msrA

Subsystem: Amino acids and related molecules